Organism: Bifidobacterium apri. Proteins placed by automatic annotation (unreviewed entries).

Sub-pathway: XMP from xanthine
Step 1 of 1: xanthine phosphoribosyltransferase (EC 2.4.2.22). Genes: xpt (DSM100238_1720, A0A6A2VDB0)
  XMP + diphosphate = xanthine + 5-phospho-alpha-D-ribose 1-diphosphate [RHEA:10800]

Pathway: XMP biosynthesis via salvage pathway (purine metabolism) in Bifidobacterium apri.
